Vesicle trafficking > Golgi-ER retrograde trafficking > vesicle tethering > COG tethering complex > component COG6
Brassica oleracea, MapMan bin assignment (PLAZA 5.0)

Identifier: 22.2.3.1.6
Parent bin: Vesicle trafficking > Golgi-ER retrograde trafficking > vesicle tethering > COG tethering complex

Genes assigned to this bin (1):
- BolC5t31821H
